Lysine biosynthesis in Pseudomonas chlororaphis
Subsystem of Pseudomonas_chlororaphis_subsp__chlororaphis_GP72_SEED_model (auz107/DS_Lab), a genome-scale metabolic model of Pseudomonas chlororaphis. It holds 9 reactions and 10 genes.
The model file names no subsystems; reactions are grouped by the subsystem or pathway that their identifiers have in BiGG, VMH, KEGG or MetaCyc, so a group may be only a fragment of its pathway.

- N-Succinyl-L-2,6-diaminopimelate + H2O <-> LL-2,6-Diaminopimelate + Succinate in the cytosol_0. N-Succinyl-LL-2,6-diaminoheptanedioate amidohydrolase (EC 3.5.1.18), encoded by kb|g.24349.CDS.5386.
- LL-2,6-Diaminopimelate <-> meso-2,6-Diaminopimelate in the cytosol_0. LL-2,6-Diaminoheptanedioate 2-epimerase (EC 5.1.1.7), encoded by kb|g.24349.CDS.744 or kb|g.24349.CDS.1778 or kb|g.24349.CDS.2795.
- ATP + UDP-N-acetylmuramoyl-L-alanyl-D-glutamate + meso-2,6-Diaminopimelate -> H+ + Phosphate + UDP-N-acetylmuramoyl-L-alanyl-D-gamma-glutamyl-meso-2-6-diaminopimelate + ADP in the cytosol_0. UDP-N-acetylmuramoyl-L-alanyl-D-glutamate:meso-2,6- (EC 6.3.2.13), encoded by kb|g.24349.CDS.3535.
- ATP + UDP-N-acetylmuramoyl-L-alanyl-D-gamma-glutamyl-meso-2-6-diaminopimelate + Ala-Ala -> H+ + Phosphate + ADP + UDP-N-acetylmuramoyl-L-alanyl-D-glutamyl-6-carboxy-L-lysyl-D-alanyl- D-alanine in the cytosol_0. UDP-N-acetylmuramoyl-L-alanyl-D-glutamyl-meso-2,6- (EC 6.3.2.10), encoded by kb|g.24349.CDS.3126.
- H+ + meso-2,6-Diaminopimelate <-> CO2 + L-Lysine in the cytosol_0. meso-2,6-Diaminoheptanedioate carboxy-lyase (EC 4.1.1.20), encoded by kb|g.24349.CDS.2687 or kb|g.24349.CDS.2898.
- N-Succinyl-L-2,6-diaminopimelate + 2-Oxoglutarate <-> L-Glutamate + N-Succinyl-L-2-amino-6-oxopimelate in the cytosol_0. N-Succinyl-L-2,6-diaminoheptanedioate:2-ocoglytarate (EC 2.6.1.17), encoded by kb|g.24349.CDS.5003.
- Succinyl-CoA + H2O + tetrahydrodipicolinate <-> CoA + N-Succinyl-L-2-amino-6-oxopimelate in the cytosol_0. Succinyl-CoA:2,3,4,5-tetrahydropyridine-2,6-dicarboxylate (EC 2.3.1.117), encoded by kb|g.24349.CDS.5444.
- L-2-Amino-6-oxopimelate -> H+ + H2O + tetrahydrodipicolinate in the cytosol_0. rxn03012 (EC 3.5.99.-), encoded by unknown gene.
- Dihydrodipicolinate + H+ + NADPH -> NADP + tetrahydrodipicolinate in the cytosol_0. 2,3,4,5-Tetrahydrodipicolinate:NADP+ oxidoreductase (EC 1.3.1.26), encoded by unknown gene.